One subsystem of 419474.10 (emmamglass/ProbioticsAndWomensHealth), a genome-scale metabolic model of Brucella haematophila: 21 reactions and 44 genes.
The model file names no subsystems; reactions are grouped by the subsystem or pathway that their identifiers have in BiGG, VMH, KEGG or MetaCyc, so a group may be only a fragment of its pathway.
Identifiers like lfr:LC40_1048 are KEGG genes, often of other species, which seem to stand in for this genome's matching genes.

1. (1R,6R)-6-hydroxy-2-succinylcyclohexa-2,4-diene-1-carboxylate hydrolyase (2-succinylbenzoate-forming), EC 4.2.1.113
   SHCHC => Succinylbenzoate + H2O  (cytosol)
   Genes: lfr:LC40_1048 or oan:Oant_4363

2. 4-Hydroxybenzoyl-CoA hydrolase, EC 3.1.2.23
   4-Hydroxybenzoyl-CoA + H2O => 4-Hydroxybenzoate + CoA + H+  (cytosol)
   Genes: lagg:B0E33_02310 or ppro:PPC_4770

3. All-Trans-Octaprenyl-Diphosphate:4-Hydroxybenzoate 3-Octaprenyltransferase, EC 2.5.1.-, 2.5.1.39
   4-Hydroxybenzoate + Farnesylfarnesylgeraniol => 3-Octaprenyl-4-hydroxybenzoate + PPi + H+  (cytosol)
   Genes: oan:Oant_0530

4. Polyisopentenylpyrolinate:4-hydroxybenzoate nonaprenyltransferase, EC 2.5.1.-, 2.5.1.39
   Polyprenyl diphosphate + 4-Hydroxybenzoate <=> 4-Hydroxy-3-polyprenylbenzoate + PPi + H+  (cytosol)
   Genes: oan:Oant_0530

5. Tyrosine Transaminase, EC 2.6.1.1, 2.6.1.5, 2.6.1.57
   L-Tyrosine + 2-Oxoglutarate <=> L-Glutamate + p-hydroxyphenylpyruvate  (cytosol)
   Genes: kcr:Kcr_1206 or oan:Oant_2648 or och:CES85_1715 or oan:Oant_0993 or ngl:RG1141_CH33320 or oan:Oant_3575 or neo:CYG48_19230 or aum:AURMO_01478 or pmut:DPM13_18890 or och:CES85_3617 or six:BSY16_4937

6. 4-Hydroxyphenylpyruvate-Dioxygenase-Rxn.E, EC 1.13.11.27
   p-hydroxyphenylpyruvate + O2 => Homogentisate + CO2  (cytosol)
   Genes: leb:G7066_01920 or hcs:FF32_04700 or oan:Oant_4428 or satk:SA2016_3942 or eta:ETA_15010

7. R05614, EC 2.1.1.64
   2-Octaprenyl-3-methyl-5-hydroxy-6-methoxy-1,4-benzoquinone + S-Adenosyl-L-methionine <=> Ubiquinone-8 + S-Adenosyl-homocysteine + 3 H+  (cytosol)
   Genes: span:AWL63_07680 or oan:Oant_1033 or shz:shn_27750 or exu:ESP131_06625 or bme:BMEI0923

8. S-Adenosyl-L-Methionine:3-(All-Trans-Octaprenyl)Benzene-1,2-Diol 2-O-Methyltransferase, EC 2.1.1.222
   2-Octaprenyl-6-hydroxyphenol + S-Adenosyl-L-methionine <=> 2-Octaprenyl-6-methoxyphenol + S-Adenosyl-homocysteine + H+  (cytosol)
   Genes: span:AWL63_07680 or oan:Oant_1033 or shz:shn_27750 or exu:ESP131_06625 or bme:BMEI0923

9. S-Adenosyl-L-Methionine:3-Polyprenylcatechol 1-O-Methyltransferase;, EC 2.1.1.-, 2.1.1.222
   3-Polyprenylcatechol + S-Adenosyl-L-methionine <=> 2-Polyprenyl-6-methoxyphenol + S-Adenosyl-homocysteine + H+  (cytosol)
   Genes: span:AWL63_07680 or oan:Oant_1033 or shz:shn_27750 or exu:ESP131_06625 or bme:BMEI0923

10. R08781, EC 2.1.1.114, 2.1.1.64
   2-Polyprenyl-3-methyl-5-hydroxy-6-methoxy-1,4-benzoquinone + S-Adenosyl-L-methionine <=> S-Adenosyl-homocysteine + Q  (cytosol)
   Genes: span:AWL63_07680 or oan:Oant_1033 or shz:shn_27750 or exu:ESP131_06625 or bme:BMEI0923

11. R08774, EC 2.1.1.201
   2-Polyprenyl-6-methoxy-1,4-benzoquinone + S-Adenosyl-L-methionine <=> 2-Polyprenyl-3-methyl-6-methoxy-1,4-benzoquinone + S-Adenosyl-homocysteine + H+  (cytosol)
   Genes: abat:CFX1CAM_1193 or noa:BKM31_30200 or oan:Oant_1317 or bic:LMTR13_05175 or tnp:Tnap_1414

12. S-Adenosyl-L-Methione:Demethylmenaquinone Methyltransferase, EC 2.1.1.163
   2dmmq7 + S-Adenosyl-L-methionine <=> S-Adenosyl-homocysteine + H+ + mql7  (cytosol)
   Genes: abat:CFX1CAM_1193 or noa:BKM31_30200 or oan:Oant_1317 or bic:LMTR13_05175 or tnp:Tnap_1414

13. S-adenosyl-L-methione:demethylmenaquinol methyltransferase, EC 2.1.1.163
   Demethylmenaquinol + S-Adenosyl-L-methionine <=> S-Adenosyl-homocysteine + H+ + Menaquinol  (cytosol)
   Genes: abat:CFX1CAM_1193 or noa:BKM31_30200 or oan:Oant_1317 or bic:LMTR13_05175 or tnp:Tnap_1414

14. Nadh:Menaquinone Oxidoreductase, EC 1.6.5.2
   NADH + H+ + mql7 <=> NAD + Menaquinol  (cytosol)
   Genes: azt:TSH58p_27340 or pact:CA264_10595 or dbr:Deba_0532 or esj:SJ05684_b55300 or rsp:RSP_3025 or dat:HRM2_16600 or bmr:BMI_I1053

15. R08773, EC 1.14.13.-
   O2 + 2-Polyprenyl-6-methoxyphenol <=> 2-Polyprenyl-6-methoxy-1,4-benzoquinone + H2O  (cytosol)
   Genes: brj:BKD03_12350 or brj:BKD03_04150

16. rxn03397_c, EC 2.1.1.201
   2-Octaprenyl-6-methoxy-1,4-benzoquinone + S-Adenosyl-L-methionine => 2-Octaprenyl-3-methyl-6-methoxy-1,4-benzoquinone + S-Adenosyl-homocysteine + H+  (cytosol)
   Genes: abat:CFX1CAM_1193 or noa:BKM31_30200 or oan:Oant_1317 or bic:LMTR13_05175 or tnp:Tnap_1414

17. rxn04674, EC 2.1.1.163
   Demethylphylloquinone + S-Adenosyl-L-methionine => Vitamin K1 + S-Adenosyl-homocysteine + H+  (cytosol)
   Genes: abat:CFX1CAM_1193 or noa:BKM31_30200 or oan:Oant_1317 or bic:LMTR13_05175 or tnp:Tnap_1414

18. RXN-2562, EC 2.1.1.95
   delta-Tocopherol + S-Adenosyl-L-methionine => beta-Tocopherol + S-Adenosyl-homocysteine + H+  (cytosol)
   Genes: cyt:cce_3547 or moc:BB934_00915

19. S-adenosyl-L-methionine:gamma-tocopherol 5-O-methyltransferase, EC 2.1.1.95
   gamma-Tocopherol + S-Adenosyl-L-methionine => Vitamin E + S-Adenosyl-homocysteine + H+  (cytosol)
   Genes: cyt:cce_3547 or moc:BB934_00915

20. 1,4-dihydroxy-2-naphthoyl-CoA hydrolase, EC 3.1.2.28
   1,4-Dihydroxy-2-naphthoyl-CoA + H2O => 1-4-Dihydroxy-2-naphthoate + CoA + H+  (cytosol)
   Genes: hba:Hbal_0809

21. R07501, EC 2.1.1.-, 2.1.1.295
   2-Methyl-6-phytylquinol + S-Adenosyl-L-methionine => 2,3-Dimethyl-5-phytylquinol + S-Adenosyl-homocysteine + H+  (cytosol)
   Genes: tar:TALC_00982

Genes: lfr:LC40_1048, oan:Oant_4363, leb:G7066_01920, hcs:FF32_04700, oan:Oant_4428, satk:SA2016_3942, eta:ETA_15010, azt:TSH58p_27340, pact:CA264_10595, dbr:Deba_0532, esj:SJ05684_b55300, rsp:RSP_3025, dat:HRM2_16600, bmr:BMI_I1053, lagg:B0E33_02310, ppro:PPC_4770, kcr:Kcr_1206, oan:Oant_2648, och:CES85_1715, oan:Oant_0993, ngl:RG1141_CH33320, oan:Oant_3575, neo:CYG48_19230, aum:AURMO_01478, pmut:DPM13_18890, och:CES85_3617, six:BSY16_4937, span:AWL63_07680, oan:Oant_1033, shz:shn_27750, exu:ESP131_06625, bme:BMEI0923, abat:CFX1CAM_1193, noa:BKM31_30200, oan:Oant_1317, bic:LMTR13_05175, tnp:Tnap_1414, cyt:cce_3547, moc:BB934_00915, hba:Hbal_0809, brj:BKD03_12350, brj:BKD03_04150, oan:Oant_0530, tar:TALC_00982

Subsystem: Ubiquinone and other terpenoid-quinone biosynthesis